Pathway: torasemide pharmacodynamics pathway
Species: Chlorocebus sabaeus
Database: Rat Genome Database Pathway Ontology annotations
Description: The pathway of torasemide-target interaction and of the biochemical or physiological responses to drug. Genetic variations can cause differences in the response of the organism to the drug.
Identifier: PW:0002252
Parent terms: is a torasemide drug pathway
Evidence codes: ISO sequence orthology

Genes annotated directly: ISO from SMPDB (34):
- AQP1 (aquaporin 1 (Colton blood group))
- AQP2 (aquaporin 2)
- AQP3 (aquaporin 3 (Gill blood group))
- ATP1A1 (ATPase Na+/K+ transporting subunit alpha 1)
- ATP1A2 (ATPase Na+/K+ transporting subunit alpha 2)
- ATP1A3 (ATPase Na+/K+ transporting subunit alpha 3)
- ATP1A4 (ATPase Na+/K+ transporting subunit alpha 4)
- ATP1B1 (ATPase Na+/K+ transporting subunit beta 1)
- ATP1B2 (ATPase Na+/K+ transporting subunit beta 2)
- ATP1B3 (ATPase Na+/K+ transporting subunit beta 3)
- ATP1B4 (ATPase Na+/K+ transporting family member beta 4)
- CLCNKA (chloride voltage-gated channel Ka)
- FXYD2 (FXYD domain containing ion transport regulator 2)
- NR3C2 (nuclear receptor subfamily 3 group C member 2)
- SCNN1A (sodium channel epithelial 1 subunit alpha)
- SCNN1B (sodium channel epithelial 1 subunit beta)
- SCNN1D (sodium channel epithelial 1 subunit delta)
- SCNN1G (sodium channel epithelial 1 subunit gamma)
- SLC12A1 (solute carrier family 12 member 1)
- SLC12A3 (solute carrier family 12 member 3)
- SLC12A6 (solute carrier family 12 member 6)
- SLC14A2 (solute carrier family 14 member 2)
- SLC1A1 (solute carrier family 1 member 1)
- SLC22A2 (solute carrier family 22 member 2)
- SLC22A6 (solute carrier family 22 member 6)
- SLC38A4 (solute carrier family 38 member 4)
- SLC3A1 (solute carrier family 3 member 1)
- SLC3A2 (solute carrier family 3 member 2)
- SLC6A20 (solute carrier family 6 member 20)
- SLC7A5 (solute carrier family 7 member 5)
- SLC7A6 (solute carrier family 7 member 6)
- SLC7A7 (solute carrier family 7 member 7)
- SLC7A8 (solute carrier family 7 member 8)
- SLC7A9 (solute carrier family 7 member 9)
